Murein Recycling in Segetibacter koreensis DSM 18137
Subsystem of EMBL GEMs Segetibacter koreensis DSM 18137, a genome-scale metabolic model of Segetibacter koreensis DSM 18137. It holds 25 reactions and 13 genes.
The model file names no subsystems; reactions are grouped by the subsystem or pathway that their identifiers have in BiGG, VMH, KEGG or MetaCyc, so a group may be only a fragment of its pathway.

- D-Alanyl-D-alanine + H2O -> 2 D-Alanine in the cytosol. D-alanine-D-alanine dipeptidase (EC 3.4.13.22), encoded by WP_018617212.1.
- H2O + Two disacharide linked murein units, pentapeptide crosslinked tetrapeptide (A2pm->D-ala) (middle of chain) -> Two linked disacharide pentapeptide and tetrapeptide murein units (uncrosslinked, middle of chain) in the periplasm. Murein D,D-endopeptidase (murein5px4p) (periplasm), encoded by WP_018611337.1.
- H2O + Three disacharide linked murein units (tetrapeptide crosslinked tetrapeptide (A2pm->D-ala) & tetrapeptide corsslinked tetrapeptide (A2pm->D-ala)) (middle of chain) -> Three disacharide linked murein units (tetrapeptide crosslinked tetrapeptide (A2pm->D-ala), one uncrosslinked tetrapaptide) (middle of chain) in the periplasm. Murein D,D-endopeptidase (murein4px4px4p) (periplasm), encoded by WP_018611337.1.
- Three disacharide linked murein units (tetrapeptide crosslinked tetrapeptide (A2pm->D-ala), one uncrosslinked tetrapaptide) (middle of chain) -> N-Acetyl-D-glucosamine(anhydrous)N-Acetylmuramyl-tetrapeptide + Two disacharide linked murein units, tetrapeptide corsslinked tetrapeptide (A2pm->D-ala) (middle of chain) in the periplasm. Murein lytic transglycosylase (murein4px4p4p) (periplasm), no gene assigned.
- N-Acetyl-D-glucosamine(anhydrous)N-Acetylmuramyl-tetrapeptide [periplasm] + H+ [periplasm] -> N-Acetyl-D-glucosamine(anhydrous)N-Acetylmuramyl-tetrapeptide [cytosol] + H+ [cytosol]. GlcNAc-anhMurNAc tetrapeptide transport in via proton symport (periplasm), no gene assigned.
- N-Acetyl-D-glucosamine(anhydrous)N-Acetylmuramyl-tetrapeptide + H2O -> L-alanine-D-glutamate-meso-2,6-diaminoheptanedioate-D-alanine + N-Acetyl-D-glucosamine(anhydrous)N-Acetylmuramic acid in the cytosol. N-Acetyl-D-glucosamine(anhydrous)N-Acetylmuramyl-tetrapeptide amidase, encoded by WP_018613084.1 or WP_018614573.1.
- L-alanine-D-glutamate-meso-2,6-diaminoheptanedioate-D-alanine + H2O -> L-alanine-D-glutamate-meso-2,6-diaminoheptanedioate + D-Alanine in the cytosol. Tetrapeptide L,D-carboxypeptidase, encoded by WP_018614084.1.
- L-alanine-D-glutamate-meso-2,6-diaminoheptanedioate + ATP + UDP-N-acetylmuramate -> ADP + H+ + Phosphate + UDP-N-acetylmuramoyl-L-alanyl-D-gamma-glutamyl-meso-2,6-diaminopimelate in the cytosol. UDP-N-acetylmuramate:L-alanyl-gamma-D-glutamyl-meso-diaminopimelate ligase, encoded by WP_018612021.1.
- L-alanine-D-glutamate-meso-2,6-diaminoheptanedioate-D-alanine + ATP + UDP-N-acetylmuramate -> ADP + H+ + Phosphate + UDP-N-acetylmuramoyl-L-alanyl-D-gamma-glutamyl-meso-2,6-diaminopimelate-D-alanine in the cytosol. UDP-N-acetylmuramate:L-alanyl-gamma-D-glutamyl-meso-diaminopimelate-D-alanine ligase, encoded by WP_018612021.1.
- H2O + UDP-N-acetylmuramoyl-L-alanyl-D-gamma-glutamyl-meso-2,6-diaminopimelate-D-alanine -> D-Alanine + UDP-N-acetylmuramoyl-L-alanyl-D-gamma-glutamyl-meso-2,6-diaminopimelate in the cytosol. UDP-N-acetylmuramoyl-L-alanyl-D-gamma-glutamyl-meso-2,6-diaminopimelate-D-alanine L,D-carboxypeptidase, encoded by WP_018614084.1.
- N-Acetyl-D-glucosamine(anhydrous)N-Acetylmuramic acid + H2O -> N-Acetyl-D-glucosamine + 1,6-anhydrous-N-Acetylmuramate in the cytosol. N-Acetyl-D-glucosamine(anhydrous)N-Acetylmuramyl beta -1,4-N-acetylglucosaminidase, encoded by WP_018613091.1.
- N-Acetyl-D-glucosamine + ATP -> N-Acetyl-D-glucosamine 6-phosphate + ADP + H+ in the cytosol. N-acetylglucosamine kinase (EC 2.7.1.59), no gene assigned.
- 1,6-anhydrous-N-Acetylmuramate + ATP + H2O -> N-acetylmuramate 6-phosphate + ADP + H+ in the cytosol. 1,6-anhydrous-N-Acetylmuramate kinase, encoded by WP_026259921.1.
- N-Acetyl-D-glucosamine(anhydrous)N-Acetylmuramyl-tetrapeptide + H2O -> D-Alanine + N-Acetyl-D-glucosamine(anhydrous)N-Acetylmuramyl-tripeptide in the cytosol. N-Acetyl-D-glucosamine(anhydrous)N-Acetylmuramyl-tetrapeptide L,D-carboxypeptidase, encoded by WP_018614084.1.
- N-Acetyl-D-glucosamine(anhydrous)N-Acetylmuramyl-tripeptide + H2O -> L-alanine-D-glutamate-meso-2,6-diaminoheptanedioate + N-Acetyl-D-glucosamine(anhydrous)N-Acetylmuramic acid in the cytosol. N-Acetyl-D-glucosamine(anhydrous)N-Acetylmuramyl-tripeptide amidase, encoded by WP_018613084.1 or WP_018614573.1.
- N-Acetyl-D-glucosamine(anhydrous)N-Acetylmuramyl-tripeptide + H2O -> N-Acetyl-D-glucosamine + 1,6-anhydrous-N-Acetylmuramyl-tripeptide in the cytosol. N-Acetyl-D-glucosamine(anhydrous)N-Acetylmuramyl-tripeptide beta -1,4-N-acetylglucosaminidase, encoded by WP_018613091.1.
- 1,6-anhydrous-N-Acetylmuramyl-tripeptide + H2O -> L-alanine-D-glutamate-meso-2,6-diaminoheptanedioate + 1,6-anhydrous-N-Acetylmuramate in the cytosol. Anhydrous-N-Acetylmuramyl-tripeptide amidase, encoded by WP_018613084.1 or WP_018614573.1.
- N-Acetyl-D-glucosamine(anhydrous)N-Acetylmuramyl-tetrapeptide + H2O -> N-Acetyl-D-glucosamine + 1,6-anhydrous-N-Acetylmuramyl-tetrapeptide in the cytosol. N-Acetyl-D-glucosamine(anhydrous)N-Acetylmuramyl-tetrapeptide beta -1,4-N-acetylglucosaminidase, encoded by WP_018613091.1.
- 1,6-anhydrous-N-Acetylmuramyl-tetrapeptide + H2O -> L-alanine-D-glutamate-meso-2,6-diaminoheptanedioate-D-alanine + 1,6-anhydrous-N-Acetylmuramate in the cytosol. Anhydrous-N-Acetylmuramyl-tetrapeptide amidase, encoded by WP_018613084.1 or WP_018614573.1.
- 1,6-anhydrous-N-Acetylmuramyl-tetrapeptide + H2O -> D-Alanine + 1,6-anhydrous-N-Acetylmuramyl-tripeptide in the cytosol. Anhydrous-N-Acetylmuramyl-tetrapeptide L,D-carboxypeptidase, encoded by WP_018614084.1.
- H2O + Two disacharide linked murein units, tetrapeptide corsslinked tetrapeptide (A2pm->D-ala) (middle of chain) -> Two linked disacharide tetrapeptide murein units (uncrosslinked, middle of chain) in the periplasm. Murein D,D-endopeptidase (murein4px4p) (periplasm), encoded by WP_018611337.1.
- Two linked disacharide tetrapeptide murein units (uncrosslinked, middle of chain) -> 2 N-Acetyl-D-glucosamine(anhydrous)N-Acetylmuramyl-tetrapeptide in the periplasm. Murein lytic transglycosylase (murein4p4p) (periplasm), no gene assigned.
- H2O + Two disacharide linked murein units, pentapeptide corsslinked tripeptide (A2pm->A2pm) (middle of chain) -> Two linked disacharide pentapeptide and tripeptide murein units (uncrosslinked, middle of chain) in the periplasm. Murein L,D-endopeptidase (murein5px3p) (periplasm), encoded by WP_018612121.1 or WP_018613113.1 or WP_018616288.1 or WP_018616289.1 or WP_018616475.1.
- Two linked disacharide tetrapeptide and tripeptide murein units (uncrosslinked, middle of chain) -> N-Acetyl-D-glucosamine(anhydrous)N-Acetylmuramyl-tripeptide + N-Acetyl-D-glucosamine(anhydrous)N-Acetylmuramyl-tetrapeptide in the periplasm. Murein lytic transglycosylase (murein4p3p) (periplasm), no gene assigned.
- N-Acetyl-D-glucosamine(anhydrous)N-Acetylmuramyl-tripeptide [periplasm] + H+ [periplasm] -> N-Acetyl-D-glucosamine(anhydrous)N-Acetylmuramyl-tripeptide [cytosol] + H+ [cytosol]. GlcNAc-anhMurNAc tripeptide transport in via proton symport (periplasm), no gene assigned.

Genes: WP_018614084.1, WP_018613084.1, WP_018614573.1, WP_018613091.1, WP_018617212.1, WP_026259921.1, WP_018611337.1, WP_018612121.1, WP_018613113.1, WP_018616288.1, WP_018616289.1, WP_018616475.1, WP_018612021.1